Cell cycle organisation > mitosis and meiosis > chromatin condensation > condensin II complex > component CAP-D2B
Panicum hallii, MapMan bin assignment (PLAZA 5.0)

Identifier: 13.3.1.3.1
Parent bin: Cell cycle organisation > mitosis and meiosis > chromatin condensation > condensin II complex

Genes assigned to this bin (1):
- Pahal.3G455000
